A KEGG organism pathway
Organism: Candidatus Blochmanniella pennsylvanica (Prokaryotes > Bacteria > Enterobacteria > Blochmanniella)
Derived from the reference map by orthology, which does not show that the pathway is active here.

[Reaction sequence 1]
Step 1: Pyruvate => (S)-2-Acetolactate. (S)-2-Acetolactate + CO2 <=> 2 Pyruvate (R00226, EC 2.2.1.6). Catalysed by acetolactate synthase I/II/III large subunit: ilvG (BPEN_614); acetolactate synthase II small subunit: ilvM (BPEN_613).
Step 2: (S)-2-Acetolactate <=> 3-Hydroxy-3-methyl-2-oxobutanoic acid (R05071, EC 1.1.1.86). Catalysed by ketol-acid reductoisomerase: ilvC (BPEN_609).
Step 3: 3-Hydroxy-3-methyl-2-oxobutanoic acid <=> (R)-2,3-Dihydroxy-3-methylbutanoate. (R)-2,3-Dihydroxy-3-methylbutanoate + NADP+ <=> 3-Hydroxy-3-methyl-2-oxobutanoic acid + NADPH + H+ (R04440, EC 1.1.1.86). Catalysed by ketol-acid reductoisomerase: ilvC.
- Alternative to steps 2-3: (S)-2-Acetolactate => (R)-2,3-Dihydroxy-3-methylbutanoate. (R)-2,3-Dihydroxy-3-methylbutanoate + NADP+ <=> (S)-2-Acetolactate + NADPH + H+ (R04439, EC 1.1.1.86). Catalysed by ketol-acid reductoisomerase: ilvC.
Step 4: (R)-2,3-Dihydroxy-3-methylbutanoate => 3-Methyl-2-oxobutanoic acid. (R)-2,3-Dihydroxy-3-methylbutanoate <=> 3-Methyl-2-oxobutanoic acid + H2O (R04441, EC 4.2.1.9). Catalysed by dihydroxy-acid dehydratase: ilvD (BPEN_611).
Step 5: 3-Methyl-2-oxobutanoic acid => L-Valine. L-Valine + 2-Oxoglutarate <=> 3-Methyl-2-oxobutanoic acid + L-Glutamate (R01214, EC 2.6.1.42). Catalysed by branched-chain amino acid aminotransferase: ilvE (BPEN_612).
Step 6: New starting compound: 2-Oxobutanoate => (S)-2-Aceto-2-hydroxybutanoate. Pyruvate + 2-Oxobutanoate <=> (S)-2-Aceto-2-hydroxybutanoate + CO2 (R08648, EC 2.2.1.6). Catalysed by acetolactate synthase I/II/III large subunit: ilvG; acetolactate synthase II small subunit: ilvM.
Step 7: (S)-2-Aceto-2-hydroxybutanoate <=> (R)-3-Hydroxy-3-methyl-2-oxopentanoate (R05069, EC 1.1.1.86). Catalysed by ketol-acid reductoisomerase: ilvC.
Step 8: (R)-3-Hydroxy-3-methyl-2-oxopentanoate <=> (R)-2,3-Dihydroxy-3-methylpentanoate. (R)-2,3-Dihydroxy-3-methylpentanoate + NADP+ <=> (R)-3-Hydroxy-3-methyl-2-oxopentanoate + NADPH + H+ (R05068, EC 1.1.1.86). Catalysed by ketol-acid reductoisomerase: ilvC.
Step 9: (R)-2,3-Dihydroxy-3-methylpentanoate => (S)-3-Methyl-2-oxopentanoic acid. (R)-2,3-Dihydroxy-3-methylpentanoate <=> (S)-3-Methyl-2-oxopentanoic acid + H2O (R05070, EC 4.2.1.9). Catalysed by dihydroxy-acid dehydratase: ilvD.
Step 10: (S)-3-Methyl-2-oxopentanoic acid => L-Isoleucine. L-Isoleucine + 2-Oxoglutarate <=> (S)-3-Methyl-2-oxopentanoic acid + L-Glutamate (R02199, EC 2.6.1.42). Catalysed by branched-chain amino acid aminotransferase: ilvE.

[Reaction sequence 2]
Step 1: 3-Methyl-2-oxobutanoic acid + Acetyl-CoA => alpha-Isopropylmalate. alpha-Isopropylmalate + CoA <=> Acetyl-CoA + 3-Methyl-2-oxobutanoic acid + H2O (R01213, EC 2.3.3.13). Catalysed by 2-isopropylmalate synthase: leuA (BPEN_137).
Step 2: alpha-Isopropylmalate <=> (2R,3S)-3-Isopropylmalate. alpha-Isopropylmalate <=> 2-Isopropylmaleate + H2O (R03968, EC 4.2.1.33). Catalysed by 3-isopropylmalate/(R)-2-methylmalate dehydratase large subunit: leuC (BPEN_135); 3-isopropylmalate/(R)-2-methylmalate dehydratase small subunit: leuD (BPEN_134). Then: (2R,3S)-3-Isopropylmalate <=> 2-Isopropylmaleate + H2O (R04001, EC 4.2.1.33). Catalysed by 3-isopropylmalate/(R)-2-methylmalate dehydratase large subunit: leuC; 3-isopropylmalate/(R)-2-methylmalate dehydratase small subunit: leuD.
Step 3: (2R,3S)-3-Isopropylmalate => 4-Methyl-2-oxopentanoate. (2R,3S)-3-Isopropylmalate + NAD+ <=> (2S)-2-Isopropyl-3-oxosuccinate + NADH + H+ (R04426, EC 1.1.1.85). Catalysed by 3-isopropylmalate dehydrogenase: leuB (BPEN_136). Then: 4-Methyl-2-oxopentanoate + CO2 <=> (2S)-2-Isopropyl-3-oxosuccinate (R01652). Non-enzymatic.

[Reaction sequence 3 (genes listed for only part of it)]
Step 1: Pyruvate => (R)-2-Methylmalate. Reaction R07399. No gene is listed for this step.
Step 2: (R)-2-Methylmalate => 2-Methylmaleate. (R)-2-Methylmalate <=> 2-Methylmaleate + H2O (R03896, EC 4.2.1.35). Catalysed by 3-isopropylmalate/(R)-2-methylmalate dehydratase large subunit: leuC; 3-isopropylmalate/(R)-2-methylmalate dehydratase small subunit: leuD.
Step 3: 2-Methylmaleate => D-erythro-3-Methylmalate. 2-Methylmaleate + H2O <=> D-erythro-3-Methylmalate (R03898, EC 4.2.1.35). Catalysed by 3-isopropylmalate/(R)-2-methylmalate dehydratase large subunit: leuC; 3-isopropylmalate/(R)-2-methylmalate dehydratase small subunit: leuD.
Step 4: D-erythro-3-Methylmalate => 2-Oxobutanoate. 2-Oxobutanoate + CO2 + NADH + H+ <=> D-erythro-3-Methylmalate + NAD+ (R00994, EC 1.1.1.85). Catalysed by 3-isopropylmalate dehydrogenase: leuB.

[Further reactions]
- L-Threonine => 2-Oxobutanoate. L-Threonine <=> 2-Oxobutanoate + Ammonia (R00996, EC 4.3.1.19). Catalysed by threonine dehydratase: ilvA (BPEN_610).
- L-Leucine <=> 4-Methyl-2-oxopentanoate. L-Leucine + 2-Oxoglutarate <=> 4-Methyl-2-oxopentanoate + L-Glutamate (R01090, EC 2.6.1.42). Catalysed by branched-chain amino acid aminotransferase: ilvE.

The pathway described above: Valine, leucine and isoleucine biosynthesis - Candidatus Blochmanniella pennsylvanica
KEGG pathway bpn00290
Class: Metabolism > Amino acid metabolism

[Modules complete in this genome]
- Valine/isoleucine biosynthesis, pyruvate => valine / 2-oxobutanoate => isoleucine (M00019)
- Isoleucine biosynthesis, threonine => 2-oxobutanoate => isoleucine (M00570)
- Leucine biosynthesis, 2-oxoisovalerate => 2-oxoisocaproate (M00432)
